Organism: Facklamia hominis CCUG 36813. Proteins placed by automatic annotation (unreviewed entries).

Member: fructose-bisphosphatase (EC 3.1.3.11). Genes: fbp (HMPREF9706_00389, K1LNR7)
  beta-D-fructose 1,6-bisphosphate + H2O = beta-D-fructose 6-phosphate + phosphate [RHEA:11064]
Member: glucose-6-phosphate isomerase (EC 5.3.1.9). Genes: pgi (HMPREF9706_01718, K1LAF4)
  alpha-D-glucose 6-phosphate = beta-D-fructose 6-phosphate [RHEA:11816]
Member: triose-phosphate isomerase (EC 5.3.1.1). Genes: tpiA (HMPREF9706_00757, K1LR24)
  D-glyceraldehyde 3-phosphate = dihydroxyacetone phosphate [RHEA:18585]

Pathway: gluconeogenesis (carbohydrate biosynthesis) in Facklamia hominis CCUG 36813.
